A KEGG organism pathway
Organism: Flavobacterium oreochromis (Prokaryotes > Bacteria > Bacteroidota > Flavobacterium)
Projected from a reference pathway through KEGG orthologs, so not all of it need apply to this organism.

[Reaction sequence 1 (genes listed for only part of it)]
Step 1: L-Aspartate => Iminoaspartate. Reaction R00481 or R07410 or R07407. No gene is listed for this step.
Step 2: Iminoaspartate => Quinolinate. Quinolinate + 2 H2O + Orthophosphate <=> Iminoaspartate + Glycerone phosphate (R04292, EC 2.5.1.72). Catalysed by quinolinate synthase: nadA (JJC03_11855), nadA (JJC03_14570).
Step 3: Quinolinate => Nicotinate D-ribonucleotide. Nicotinate D-ribonucleotide + Diphosphate + CO2 <=> Quinolinate + 5-Phospho-alpha-D-ribose 1-diphosphate (R03348, EC 2.4.2.19). Catalysed by nicotinate-nucleotide pyrophosphorylase (carboxylating): nadC (JJC03_14345).
Step 4: Nicotinate D-ribonucleotide <=> Deamino-NAD+. ATP + Nicotinate D-ribonucleotide <=> Diphosphate + Deamino-NAD+ (R03005, EC 2.7.7.18). Catalysed by nicotinate-nucleotide adenylyltransferase: JJC03_06175.
Step 5: Deamino-NAD+ => NAD+. ATP + Deamino-NAD+ + Ammonia <=> AMP + Diphosphate + NAD+ (R00189, EC 6.3.1.5). Catalysed by NAD+ synthase: nadE (JJC03_01915).

[Further reactions]
Nicotinate D-ribonucleotide => Nicotinate D-ribonucleoside. Nicotinate D-ribonucleotide + H2O <=> Nicotinate D-ribonucleoside + Orthophosphate (R03346, EC 3.1.3.5). Catalysed by 5'/3'-nucleotidase: surE (JJC03_02360).
Nicotinate D-ribonucleoside <=> Nicotinate. Nicotinate D-ribonucleoside + Orthophosphate <=> Nicotinate + alpha-D-Ribose 1-phosphate + H+ (R02295, EC 2.4.2.1). Catalysed by purine-nucleoside phosphorylase: JJC03_16175.
Nicotinamide D-ribonucleotide <=> NAD+. ATP + Nicotinamide D-ribonucleotide <=> Diphosphate + NAD+ (R00137, EC 2.7.7.18). Catalysed by nicotinate-nucleotide adenylyltransferase: JJC03_06175.
NAD+ => NADP+. ATP + NAD+ <=> ADP + NADP+ (R00104, EC 2.7.1.23). Catalysed by NAD+ kinase: JJC03_02755.
NAD+ => Nicotinamide. NAD+ + Histone N6-acetyl-L-lysine + H2O <=> Nicotinamide + Histone-L-lysine + O-Acetyl-ADP-ribose + H+ (R10633, EC 2.3.1.286). Catalysed by NAD-dependent protein deacetylase/lipoamidase: JJC03_13725.
NAD+ => Nicotinamide. NAD+ + Protein N6-acetyl-L-lysine + H2O <=> Nicotinamide + Protein lysine + O-Acetyl-ADP-ribose + H+ (R10634, EC 2.3.1.286). Catalysed by NAD-dependent protein deacetylase/lipoamidase: JJC03_13725.
Nicotinamide D-ribonucleotide <=> Nicotinamide. Nicotinamide D-ribonucleotide + Diphosphate <=> Nicotinamide + 5-Phospho-alpha-D-ribose 1-diphosphate (R01271, EC 2.4.2.12). Catalysed by nicotinamide phosphoribosyltransferase: JJC03_06185.
Nicotinamide D-ribonucleotide => Nicotinamide-beta-riboside. Nicotinamide D-ribonucleotide + H2O <=> Nicotinamide-beta-riboside + Orthophosphate (R02323, EC 3.1.3.5). Catalysed by 5'/3'-nucleotidase: surE.
Nicotinamide-beta-riboside <=> Nicotinamide. Nicotinamide-beta-riboside + Orthophosphate <=> Nicotinamide + alpha-D-Ribose 1-phosphate (R02294, EC 2.4.2.1). Catalysed by purine-nucleoside phosphorylase: JJC03_16175.

Name of this pathway: Nicotinate and nicotinamide metabolism - Flavobacterium oreochromis
KEGG pathway foe00760
Class: Metabolism > Metabolism of cofactors and vitamins
